# Carbon fixation pathways in prokaryotes - Nocardiopsis exhalans
KEGG pathway nex00720
Organism: Nocardiopsis exhalans (Prokaryotes > Bacteria > Actinomycetota > Nocardiopsis)
Derived from the reference map by orthology, which does not show that the pathway is active here.
Class: Metabolism > Energy metabolism

Carbon fixation is an important pathway for autotrophs living in various environments. Plants and cyanobacteria fix CO2 as organic compounds using solar energy mainly by the reductive pentose phosphate cycle (also called Calvin cycle, Calvin-Benson cycle, or Calvin-Benson-Bassham cycle). There are, at least, five additional carbon fixation pathways known to exist in autotrophic bacteria and archaea, which differ in reducing compounds, energy source, and oxygen sensitivity of enzymes. (i) The reductive citric acid cycle (Arnon-Buchanan cycle) is found in microaerophiles and anaerobes, such as green sulfur bacteria. In one complete turn of this cycle, four molecules of CO2 are fixed by the enzymes that are sensitive to oxygen, resulting in the production of one molecule of oxaloacetate, which is itself an intermediate of the cycle. (ii) The reductive acetyl-CoA pathway (Wood-Ljungdahl pathway) is found in strictly anaerobic bacteria and archaea (Proteobacteria, Planctomycetes, Spirochaetes, and Euryarchaeota), some of which are methane-forming. A bifunctional enzyme, carbon monoxide dehydrogenase/acetyl-CoA synthase, catalyzes the reactions from CO2 to CO and from CO2 to a methyl group, and then to generate acetyl-CoA. (iii) The 3-hydroxypropionate bicycle is found in some green non-sulphur bacteria of the family Chloroflexaceae. In one complete turn of this bicycle, three molecules of bicarbonate are converted into one molecule of pyruvate. In addition, this bicycle provides the secondary benefit of useful intermediates for biosynthesis: acetyl-CoA, glyoxylate, and succinyl-CoA. (iv) The hydroxypropionate-hydroxybutyrate cycle is found in aerobic Crenarchaeota, Acidianus, Metallosphaera, and Sulfolobales. Some of the intermediates and the carboxylation reactions are the same as in the 3-hydroxypropionate bicycle. One complete turn of this cycle generates two molecules of acetyl-CoA, one of which is reutilized in the the cycle and the other is removed for cell material biosynthesis. (v) The dicarboxylate-hydroxybutyrate cycle was named after its intermediates: succinate (a kind of dicarboxylate) and hydroxybutyrate. This cycle has been found only in Ignicoccus hospitals, a strictly anaerobic hyperthermophilic archaea. Recent genome study suggests that this cycle may exist in Desulfurococcales (to which Ignicoccus belongs) and Thermoproteales (a taxon close to the origin of archaea). The first half of the cycle, from acetyl-CoA to succinate-CoA, corresponds to the reductive citric acid cycle and the latter half of the cycle, from succinate-CoA to two molecules of acetyl-CoA, corresponds to the hydroxypropionate-hydroxybutyrate cycle.

## Reductive citrate cycle (Arnon-Buchanan cycle) (module M00173, partly present)
Step 1: Acetyl-CoA => Pyruvate. 2 Reduced ferredoxin + Acetyl-CoA + CO2 + 2 H+ <=> 2 Oxidized ferredoxin + Pyruvate + CoA (R01196, EC 1.2.7.11). Catalysed by 2-oxoglutarate/2-oxoacid ferredoxin oxidoreductase subunit alpha: NE857_05040; 2-oxoglutarate/2-oxoacid ferredoxin oxidoreductase subunit beta: NE857_05035.
Step 2: Pyruvate => Phosphoenolpyruvate. ATP + Pyruvate + Orthophosphate <=> AMP + Phosphoenolpyruvate + Diphosphate (R00206, EC 2.7.9.1). Catalysed by pyruvate, orthophosphate dikinase: ppdK (NE857_10825).
Step 3: Phosphoenolpyruvate => Oxaloacetate. Orthophosphate + Oxaloacetate <=> H2O + Phosphoenolpyruvate + CO2 (R00345, EC 4.1.1.31). Catalysed by phosphoenolpyruvate carboxylase: NE857_29190.
  Alternative to steps 2-3: Pyruvate => Oxaloacetate. ATP + Pyruvate + HCO3- <=> ADP + Orthophosphate + Oxaloacetate (R00344, EC 6.4.1.1). Catalysed by pyruvate carboxylase: NE857_24665.
Step 4: Oxaloacetate => (S)-Malate. (S)-Malate + NAD+ <=> Oxaloacetate + NADH + H+ (R00342, EC 1.1.1.37). Catalysed by malate dehydrogenase: NE857_10910.
Step 5: (S)-Malate <=> Fumarate. (S)-Malate <=> Fumarate + H2O (R01082, EC 4.2.1.2). Catalysed by fumarate hydratase, class II: NE857_06495.
Step 6: Fumarate <=> Succinate. Quinone + Succinate <=> Hydroquinone + Fumarate (R02164, EC 1.3.5.1). Catalysed by succinate dehydrogenase flavoprotein subunit: NE857_29125, NE857_29150; succinate dehydrogenase iron-sulfur subunit: NE857_29120, NE857_29155; succinate dehydrogenase cytochrome b subunit: NE857_29130.
Step 7: Succinate => Succinyl-CoA. ATP + Succinate + CoA <=> ADP + Orthophosphate + Succinyl-CoA (R00405, EC 6.2.1.5). Catalysed by succinyl-CoA synthetase alpha subunit: sucD (NE857_06200); succinyl-CoA synthetase beta subunit: sucC (NE857_06195).
Step 8: Succinyl-CoA => 2-Oxoglutarate. 2 Reduced ferredoxin + Succinyl-CoA + CO2 + 2 H+ <=> 2 Oxidized ferredoxin + 2-Oxoglutarate + CoA (R01197, EC 1.2.7.11, 1.2.7.3). Catalysed by 2-oxoglutarate/2-oxoacid ferredoxin oxidoreductase subunit alpha: NE857_05040; 2-oxoglutarate/2-oxoacid ferredoxin oxidoreductase subunit beta: NE857_05035.
Step 9: 2-Oxoglutarate => Isocitrate. Isocitrate + NADP+ <=> 2-Oxoglutarate + CO2 + NADPH + H+ (R00267, EC 1.1.1.42). Catalysed by isocitrate dehydrogenase: NE857_29270, NE857_32280.
Step 10: Isocitrate => cis-Aconitate. Isocitrate <=> cis-Aconitate + H2O (R01900, EC 4.2.1.3). Catalysed by aconitate hydratase A / 2-methylisocitrate dehydratase: acnA (NE857_20565).
Step 11: cis-Aconitate => Citrate. Citrate <=> cis-Aconitate + H2O (R01325, EC 4.2.1.3). Catalysed by aconitate hydratase A / 2-methylisocitrate dehydratase: acnA.
Step 12: Citrate => (3S)-Citryl-CoA. Reaction R01322. No gene is listed for this step.
Step 13: (3S)-Citryl-CoA => Oxaloacetate + Acetyl-CoA. Reaction R00354. No gene is listed for this step.

## Further reactions
  (S)-Methylmalonyl-CoA => (R)-Methylmalonyl-CoA. (R)-Methylmalonyl-CoA <=> (S)-Methylmalonyl-CoA (R02765, EC 5.1.99.1). Catalysed by methylmalonyl-CoA/ethylmalonyl-CoA epimerase: mce (NE857_08020).
  (R)-Methylmalonyl-CoA <=> Succinyl-CoA (R00833, EC 5.4.99.2). Catalysed by methylmalonyl-CoA mutase: scpA (NE857_32420), NE857_32425.
  Acetoacetyl-CoA => Acetyl-CoA. 2 Acetyl-CoA <=> CoA + Acetoacetyl-CoA (R00238, EC 2.3.1.9). Catalysed by acetyl-CoA C-acetyltransferase: NE857_06340, NE857_08025, NE857_21035.
  10-Formyltetrahydrofolate => 5,10-Methenyltetrahydrofolate. 5,10-Methenyltetrahydrofolate + H2O <=> 10-Formyltetrahydrofolate + H+ (R01655, EC 3.5.4.9). Catalysed by methylenetetrahydrofolate dehydrogenase (NADP+) / methenyltetrahydrofolate cyclohydrolase: NE857_29285.
  5,10-Methenyltetrahydrofolate => 5,10-Methylenetetrahydrofolate. 5,10-Methylenetetrahydrofolate + NADP+ <=> 5,10-Methenyltetrahydrofolate + NADPH (R01220, EC 1.5.1.5). Catalysed by methylenetetrahydrofolate dehydrogenase (NADP+) / methenyltetrahydrofolate cyclohydrolase: NE857_29285.
  5,10-Methylenetetrahydrofolate => 5-Methyltetrahydrofolate. 5-Methyltetrahydrofolate + NAD+ <=> 5,10-Methylenetetrahydrofolate + NADH + H+ (R07168, EC 1.5.1.54). Catalysed by methylenetetrahydrofolate reductase (NADH): metF (NE857_23425).
  Acetyl phosphate <=> Acetate. ATP + Acetate <=> ADP + Acetyl phosphate (R00315, EC 2.7.2.1). Catalysed by acetate kinase: NE857_17350.
  Acetate => Acetyl-CoA. ATP + Acetate + CoA <=> AMP + Diphosphate + Acetyl-CoA (R00235, EC 6.2.1.1). Catalysed by acetyl-CoA synthetase: acs (NE857_00045), NE857_08430, NE857_17400.
